CTP biosynthesis via de novo pathway in Cytospora leucostoma

Class: Pyrimidine metabolism. Proteins placed by automatic annotation (unreviewed entries).

Sub-pathway: CTP from UDP
Step 2 of 2: CTP synthase (glutamine hydrolyzing) (EC 6.3.4.2). Genes: VPNG_00510 (A0A423XPB2)
  UTP + L-glutamine + ATP + H2O = CTP + L-glutamate + ADP + phosphate + 2 H(+) [RHEA:26426]
